Predicted complex CYB5R2-EPHX2-HPGD-KCTD4 and others
Organism: Homo sapiens
Complex Portal accession: CPX-23831

Components:
1. OR2A4 (Olfactory receptor 2A4, UniProt O95047)
2. UBL3 (Ubiquitin-like protein 3, UniProt O95164)
3. HPGD (15-hydroxyprostaglandin dehydrogenase [NAD(+)], UniProt P15428)
4. EPHX2 (Bifunctional epoxide hydrolase 2, UniProt P34913)
5. PTK6 (Protein-tyrosine kinase 6, UniProt Q13882)
6. CYB5R2 (NADH-cytochrome b5 reductase 2, UniProt Q6BCY4)
7. TPRG1 (Tumor protein p63-regulated gene 1 protein, UniProt Q6ZUI0)
8. KCTD4 (BTB/POZ domain-containing protein KCTD4, UniProt Q8WVF5)
9. TPPP3 (Tubulin polymerization-promoting protein family member 3, UniProt Q9BW30)
10. SLC6A14 (Sodium- and chloride-dependent neutral and basic amino acid transporter B(0+), UniProt Q9UN76)

hu.MAP: huMAP3_07812.1
Evidence: machine learning method evidence used in automatic assertion (ECO:0008004)